MapMan bin: Protein homeostasis > proteolysis > serine-type peptidase activities > S54-class protease (RBL))
Species: Ananas comosus
Database: MapMan bin assignment (PLAZA 5.0)
Identifier: 19.4.2.6
Parent bin: Protein homeostasis > proteolysis > serine-type peptidase activities

Genes assigned to this bin (17):
Aco001342, Aco002189, Aco005819, Aco007224, Aco010568, Aco010774, Aco013879, Aco015576, Aco017160, Aco022735, Aco029648, LOC109709259, LOC109709520, LOC109709526, LOC109710852, LOC109719419, LOC109728851
